Organism: Methanoculleus thermophilus. Proteins placed by automatic annotation (unreviewed entries).

Member: glycine hydroxymethyltransferase (EC 2.1.2.1). Genes: glyA (SAMN04488571_101466, A0A1G8XKT1)
  (6R)-5,10-methylene-5,6,7,8-tetrahydrofolate + glycine + H2O = (6S)-5,6,7,8-tetrahydrofolate + L-serine [RHEA:15481]
Member: methylenetetrahydrofolate dehydrogenase (NADP(+)) (EC 1.5.1.5); methenyltetrahydrofolate cyclohydrolase (EC 3.5.4.9). Genes: folD (SAMN04488571_101465, A0A1G8XIP8)
  (6R)-5,10-methylene-5,6,7,8-tetrahydrofolate + NADP(+) = (6R)-5,10-methenyltetrahydrofolate + NADPH [RHEA:22812]
  (6R)-5,10-methenyltetrahydrofolate + H2O = (6R)-10-formyltetrahydrofolate + H(+) [RHEA:23700]

Pathway: tetrahydrofolate interconversion (one-carbon metabolism) in Methanoculleus thermophilus.
